D-glucarate degradation in Marinitenerispora sediminis

Class: Carbohydrate acid metabolism. Proteins placed by automatic annotation (unreviewed entries).

Sub-pathway: 2,5-dioxopentanoate from D-glucarate
Step 2 of 2: 5-dehydro-4-deoxyglucarate dehydratase (EC 4.2.1.41). Genes: DEF24_25945 (A0A368T1K8), kdgD (DEF24_11915, A0A368T5G7)
  5-dehydro-4-deoxy-D-glucarate + H(+) = 2,5-dioxopentanoate + CO2 + H2O [RHEA:24608]
